Pyruvate metabolism in Clostridium sp 7 2 43FAA
Subsystem of AGORA2 Clostridium sp 7 2 43FAA, a genome-scale metabolic model of Clostridium sp 7 2 43FAA, version 2.01. It holds 17 reactions and 23 genes.

1. aldehyde dehydrogenase (aminoacetaldehyde, nad[c]), EC 1.2.1.3
   Aminoacetaldehyde + H2O + NAD+ <-> Glycine + 2 H+ + NADH  (cytosol)
   Genes: 457396.3.peg.942

2. acetaldehyde dehydrogenase (acetylating), EC 1.2.1.10
   Acetaldehyde + CoA + NAD+ <-> Acetyl-CoA + H+ + NADH  (cytosol)
   Genes: 457396.3.peg.1781 or 457396.3.peg.453

3. Acetyl-CoA:carbon-dioxide ligase (ADP-forming), EC 6.4.1.2
   Acetyl-CoA + Carboxybiotin-carboxyl-carrier protein -> Holocarboxylase (biotin covalent bound to Lys residue of apoC) + Malonyl-CoA  (cytosol)
   Genes: 457396.3.peg.2336 and 457396.3.peg.2337

4. Pyruvate-flavodoxin oxidoreductase (EC 1.2.7.-), EC 1.2.7.1
   Acetyl-CoA + CO2 + Reduced ferredoxin <-> CoA + Oxidized ferredoxin + H+ + Pyruvate  (cytosol)
   Genes: 457396.3.peg.1636 or 457396.3.peg.1949

5. pyruvate formate lyase, EC 2.3.1.54
   CoA + Pyruvate -> Acetyl-CoA + Formate  (cytosol)
   Genes: 457396.3.peg.2388 or 457396.3.peg.3255

6. phosphotransacetylase, EC 2.3.1.8
   Acetyl-CoA + phosphate <-> Acetyl phosphate + CoA  (cytosol)
   Genes: 457396.3.peg.1712

7. acetate kinase, EC 2.7.2.1
   Acetate + ATP <-> Acetyl phosphate + ADP  (cytosol)
   Genes: 457396.3.peg.1508 or 457396.3.peg.1711

8. acylphosphatase (2), EC 3.6.1.7
   Acetyl phosphate + H2O -> Acetate + H+ + phosphate  (cytosol)
   Genes: 457396.3.peg.2396

9. alcohol dehydrogenase (glycerol), EC 1.1.1.1
   D-Glyceraldehyde + H+ + NADH <-> Glycerol + NAD+  (cytosol)
   Genes: 457396.3.peg.1781 or 457396.3.peg.453

10. alcohol dehydrogenase (butanol), EC 1.1.1.-
   butanol + NAD+ <-> Butanal + H+ + NADH  (cytosol)
   Genes: 457396.3.peg.2275 or 457396.3.peg.941

11. L-Lactate dehydrogenase, irreversible
   2 Ferricytochrome c + L-lactate -> 2 Ferrocytochrome C + 2 H+ + Pyruvate  (cytosol)
   Genes: 457396.3.peg.3488 or 457396.3.peg.661

12. L-Lactate dehydrogenase (ubiquinone), EC 1.1.2.3
   L-lactate + Ubiquinone-8 -> Pyruvate + Ubiquinol-8  (cytosol)
   Genes: 457396.3.peg.3488 or 457396.3.peg.661

13. L-Lactate dehydrogenase (menaquinone), EC 1.1.2.3
   L-lactate + Menaquinone 8 -> Menaquinol 8 + Pyruvate  (cytosol)
   Genes: 457396.3.peg.3488 or 457396.3.peg.661

14. Malic Enzyme (NADP), EC 1.1.1.40
   L-malate + NADP+ -> CO2 + NADPH + Pyruvate  (cytosol)
   Genes: 457396.3.peg.1468 or 457396.3.peg.1645 or 457396.3.peg.3360

15. Methylglyoxal Synthase, EC 4.2.3.3
   Dihydroxyacetone phosphate -> methylglyoxal + phosphate  (cytosol)
   Genes: 457396.3.peg.40

16. Lactoylglutathione Lyase, EC 4.4.1.5
   Reduced glutathione + methylglyoxal -> (R)-S-lactoylglutathionate(1-)  (cytosol)
   Genes: 457396.3.peg.660

17. Hydroxyacylglutathione Hydrolase, EC 3.1.2.6
   H2O + (R)-S-lactoylglutathionate(1-) -> Reduced glutathione + H+ + D-lactate  (cytosol)
   Genes: 457396.3.peg.923